Organism: Escherichia coli O26:H11 str. 11368
Category: Metabolite Pathway / Metabolic
Propagated by homology from SMP0001000

Description:
Histidine biosynthesis starts with a product of PRPP biosynthesis pathway, phosphoribosyl pyrophosphate which interacts with a hydrogen ion through an ATP phosphoribosyltransferase resulting in an pyrophosphate and a phosphoribosyl-ATP. The phosphoribosyl-ATP interacts with water through a phosphoribosyl-AMP cyclohydrolase / phosphoribosyl-ATP pyrophosphatase resulting in the release of pyrophosphate, hydrogen ion and a phosphoribosyl-AMP. The same enzyme proceeds to interact with phosphoribosyl-AMP and water resulting in a 1-(5'-Phosphoribosyl)-5-amino-4-imidazolecarboxamide. The product is then isomerized by a N-(5'-phospho-L-ribosyl-formimino)-5-amino-1-(5'-phosphoribosyl)-4-imidazolecarboxamide isomerase resulting in a PhosphoribosylformiminoAICAR-phosphate, which reacts with L-glutamine through an imidazole glycerol phosphate synthase resulting in a L-glutamic acid, hydrogen ion, 5-aminoimidazole-4-carboxamide and a D-erythro-imidazole-glycerol-phosphate. D-erythro-imidazole-glycerol-phosphate reacts with a imidazoleglycerol-phosphate dehydratase / histidinol-phosphatase, dehydrating the compound and resulting in a imidazole acetol-phosphate. Next, imidazole acetol-phosphate reacts with L-glutamic acid through a histidinol-phosphate aminotransferase, releasing oxoglutaric acid and L-histidinol-phosphate. The latter compound interacts with water and a imidazoleglycerol-phosphate dehydratase / histidinol-phosphatase resulting in L-histidinol and phosphate. L-histidinol interacts with a NAD-driven histidinol dehydrogenase resulting in a Histidinal. Histidinal in turn reacts with water in a NAD driven histidinal dehydrogenase resulting in L-Histidine. L-Histidine then represses ATP phosphoribosyltransferase, regulation its own biosynthesis.

Reactions among these elements:
1. Imidazole acetol-phosphate + L-Glutamic acid => Oxoglutaric acid + L-histidinol-phosphate; catalysed by  histidinol-phosphate aminotransferase 	
2. Phosphoribosyl pyrophosphate + Hydrogen Ion => Pyrophosphate + Phosphoribosyl-ATP; catalysed by ATP phosphoribosyltransferase

Proteins:
ATP phosphoribosyltransferase; Histidine biosynthesis bifunctional protein hisIE; 1-(5-phosphoribosyl)-5-[(5-phosphoribosylamino)methylideneamino] imidazole-4-carboxamide isomerase; Histidine biosynthesis bifunctional protein hisB; Histidinol-phosphate aminotransferase; Histidinol dehydrogenase; Imidazole glycerol phosphate synthase subunit hisH; Imidazole glycerol phosphate synthase subunit hisF

Genes in the diagram:
hisG, hisI, hisA, hisB, hisC, hisD, hisH, hisF

Compounds and other labels in the diagram:
1-(5'-Phosphoribosyl)-5-amino-4-imidazolecarboxamide; 5-Aminoimidazole-4-carboxamide; D-Erythro-imidazole-glycerol-phosphate; Histidinal; Hydrogen Ion; Imidazole acetol-phosphate; L-Glutamic acid; L-Glutamine; L-Histidine; L-Histidinol; L-histidinol-phosphate; NAD; NADH; NAD  H+; Oxoglutaric acid; Phosphate; Phosphoribosyl-AMP; Phosphoribosyl-ATP; PhosphoribosylformiminoAICAR-phosphate; Phosphoribosyl pyrophosphate; Pyrophosphate; Water

References:
PMID 3062174, PMID 8201624, PMID 9097040, PMID 3018428, PMID 9278503, PMID 3007936, PMID 2999081, PMID 2194167

Pathway: Secondary Metabolites: Histidine Biosynthesis (SMP0464982)